Pathway: Glycine, serine and threonine metabolism - Rhodobacterales bacterium HKCCA1288
KEGG pathway rbx00260
Organism: Rhodobacterales bacterium HKCCA1288 (Prokaryotes > Bacteria > Alphaproteobacteria > unclassified Rhodobacterales)
The steps and any description are KEGG's general ones. This genome's genes are matched to them by orthology.
Class: Metabolism > Amino acid metabolism

## Serine biosynthesis, glycerate-3P => serine (module M00020, complete in this genome)
1. 3-Phospho-D-glycerate <=> 3-Phosphonooxypyruvate. 3-Phospho-D-glycerate + NAD+ <=> 3-Phosphonooxypyruvate + NADH + H+ (R01513, EC 1.1.1.95). Catalysed by D-3-phosphoglycerate dehydrogenase / 2-oxoglutarate reductase: I3V23_01140, I3V23_02170, I3V23_08920.
2. 3-Phosphonooxypyruvate <=> O-Phospho-L-serine. O-Phospho-L-serine + 2-Oxoglutarate <=> 3-Phosphonooxypyruvate + L-Glutamate (R04173, EC 2.6.1.52). Catalysed by phosphoserine aminotransferase: I3V23_08925.
3. O-Phospho-L-serine => L-Serine. O-Phospho-L-serine + H2O <=> L-Serine + Orthophosphate (R00582, EC 3.1.3.3). Catalysed by phosphoserine phosphatase: serB (I3V23_09025).

## Glycine cleavage system (module M00621, complete in this genome)
1. Glycine + Lipoylprotein <=> [Protein]-S8-aminomethyldihydrolipoyllysine + CO2 (R03425, EC 1.4.4.2). Catalysed by glycine cleavage system P protein (glycine dehydrogenase): gcvP (I3V23_06735).
2. [Protein]-S8-aminomethyldihydrolipoyllysine + Tetrahydrofolate <=> Dihydrolipoylprotein + 5,10-Methylenetetrahydrofolate + Ammonia (R04125, EC 2.1.2.10). Catalysed by glycine cleavage system T protein (aminomethyltransferase): gcvT (I3V23_06745).
3. Dihydrolipoylprotein => Lipoylprotein. Dihydrolipoylprotein + NAD+ <=> Lipoylprotein + NADH + H+ (R03815, EC 1.8.1.4). Catalysed by dihydrolipoyl dehydrogenase: lpdA (I3V23_01240), lpdA (I3V23_11040).
4. From the substrate of step 2: Glycine + Tetrahydrofolate => Ammonia + 5,10-Methylenetetrahydrofolate. Glycine + Tetrahydrofolate + NAD+ <=> 5,10-Methylenetetrahydrofolate + Ammonia + CO2 + NADH + H+ (R01221, EC 1.4.1.27). Catalysed by glycine cleavage system P protein (glycine dehydrogenase): gcvP; dihydrolipoyl dehydrogenase: lpdA; glycine cleavage system T protein (aminomethyltransferase): gcvT; glycine cleavage system H protein: gcvH (I3V23_06740).

## Threonine biosynthesis, aspartate => homoserine => threonine (module M00018, partly present)
1. L-Aspartate => 4-Phospho-L-aspartate. ATP + L-Aspartate <=> ADP + 4-Phospho-L-aspartate (R00480, EC 2.7.2.4). Catalysed by aspartate kinase: I3V23_00345.
2. 4-Phospho-L-aspartate => L-Aspartate 4-semialdehyde. L-Aspartate 4-semialdehyde + Orthophosphate + NADP+ <=> 4-Phospho-L-aspartate + NADPH + H+ (R02291, EC 1.2.1.11). Catalysed by aspartate-semialdehyde dehydrogenase: I3V23_10145.
3. L-Aspartate 4-semialdehyde <=> L-Homoserine. L-Homoserine + NAD+ <=> L-Aspartate 4-semialdehyde + NADH + H+ (R01773, EC 1.1.1.3). Catalysed by homoserine dehydrogenase: I3V23_12215. Alternatively: L-Homoserine + NADP+ <=> L-Aspartate 4-semialdehyde + NADPH + H+ (R01775, EC 1.1.1.3). Catalysed by homoserine dehydrogenase: I3V23_12215.
4. L-Homoserine => O-Phospho-L-homoserine. Reaction R01771. No gene is listed for this step.
5. O-Phospho-L-homoserine => L-Threonine. O-Phospho-L-homoserine + H2O <=> L-Threonine + Orthophosphate (R01466, EC 4.2.3.1). Catalysed by threonine synthase: I3V23_00500.

## Betaine degradation, bacteria, betaine => pyruvate (module M00975, partly present)
1. Betaine => N,N-Dimethylglycine. Reaction R13016. No gene is listed for this step.
2. N,N-Dimethylglycine => Sarcosine. N,N-Dimethylglycine + Tetrahydrofolate + Electron-transferring flavoprotein <=> Sarcosine + 5,10-Methylenetetrahydrofolate + Reduced electron-transferring flavoprotein (R01565, EC 1.5.8.4). Catalysed by dimethylglycine dehydrogenase: I3V23_02345, I3V23_07030.
3. Sarcosine => Glycine. Sarcosine + H2O + Oxygen <=> Glycine + Formaldehyde + Hydrogen peroxide (R00610, EC 1.5.3.1). Catalysed by sarcosine oxidase, subunit alpha: I3V23_02280; sarcosine oxidase, subunit beta: I3V23_02270; sarcosine oxidase, subunit delta: I3V23_02275; sarcosine oxidase, subunit gamma: I3V23_02285, I3V23_11700. Alternatively: Sarcosine + Tetrahydrofolate + Oxygen <=> Glycine + 5,10-Methylenetetrahydrofolate + Hydrogen peroxide (R12967, EC 1.5.3.24). Catalysed by sarcosine oxidase, subunit alpha: I3V23_02280; sarcosine oxidase, subunit beta: I3V23_02270; sarcosine oxidase, subunit delta: I3V23_02275; sarcosine oxidase, subunit gamma: I3V23_02285, I3V23_11700.
4. Glycine <=> L-Serine. 5,10-Methylenetetrahydrofolate + Glycine + H2O <=> Tetrahydrofolate + L-Serine (R00945, EC 2.1.2.1). Catalysed by glycine hydroxymethyltransferase: I3V23_12235.
5. L-Serine => Pyruvate. L-Serine <=> Pyruvate + Ammonia (R00220, EC 4.3.1.17, 4.3.1.19). Catalysed by L-serine dehydratase: I3V23_08120; threonine dehydratase: I3V23_01535, I3V23_04000, ilvA (I3V23_08480).

## Ectoine degradation, ectoine => aspartate (module M00919, partly present)
1. Ectoine => N(alpha)-Acetyl-L-2,4-diaminobutyrate. Ectoine + H2O <=> N(alpha)-Acetyl-L-2,4-diaminobutyrate (R09800, EC 3.5.4.44). Catalysed by ectoine hydrolase: doeA (I3V23_11200).
2. N(alpha)-Acetyl-L-2,4-diaminobutyrate => L-2,4-Diaminobutanoate. N(alpha)-Acetyl-L-2,4-diaminobutyrate + H2O <=> L-2,4-Diaminobutanoate + Acetate (R09801, EC 3.5.1.125). Catalysed by N2-acetyl-L-2,4-diaminobutanoate deacetylase: doeB (I3V23_11205).
3. L-2,4-Diaminobutanoate => L-Aspartate 4-semialdehyde. L-Glutamate + L-Aspartate 4-semialdehyde <=> 2-Oxoglutarate + L-2,4-Diaminobutanoate (R06977, EC 2.6.1.76). Catalysed by L-2,4-diaminobutyrate transaminase: I3V23_11195.
4. L-Aspartate 4-semialdehyde => L-Aspartate. Reaction R09805. No gene is listed for this step.

## Further reactions
  5-Hydroxyectoine <=> (2S,3S)-2-Acetamido-3-hydroxy-4-aminobutyrate. 5-Hydroxyectoine + H2O <=> (2S,3S)-2-Acetamido-3-hydroxy-4-aminobutyrate (R13638, EC 3.5.4.44). Catalysed by ectoine hydrolase: doeA.
  (2S,3S)-2-Acetamido-3-hydroxy-4-aminobutyrate => 4-Amino-L-allothreonine. (2S,3S)-2-Acetamido-3-hydroxy-4-aminobutyrate + H2O <=> 4-Amino-L-allothreonine + Acetate (R13639, EC 3.5.1.125). Catalysed by N2-acetyl-L-2,4-diaminobutanoate deacetylase: doeB.
  L-Threonine <=> Glycine. L-Threonine <=> Glycine + Acetaldehyde (R00751, EC 4.1.2.48). Catalysed by threonine aldolase: I3V23_06000.
  Glycine <=> Glyoxylate. Glycine + 2-Oxoglutarate <=> Glyoxylate + L-Glutamate (R00372, EC 2.6.1.44). Catalysed by alanine-glyoxylate transaminase / serine-glyoxylate transaminase / serine-pyruvate transaminase: I3V23_01530, I3V23_06955.
  Creatine => Sarcosine. Creatine + H2O <=> Sarcosine + Urea (R01566, EC 3.5.3.3). Catalysed by creatinase: I3V23_11635.
  Glycine => 5-Aminolevulinate. Succinyl-CoA + Glycine <=> 5-Aminolevulinate + CoA + CO2 (R00830, EC 2.3.1.37). Catalysed by 5-aminolevulinate synthase: hemA (I3V23_03385), hemA (I3V23_09535).
  Glycine <=> L-Allothreonine. L-Allothreonine <=> Glycine + Acetaldehyde (R06171, EC 4.1.2.48). Catalysed by threonine aldolase: I3V23_06000.
  L-Threonine => 2-Oxobutanoate. L-Threonine <=> 2-Oxobutanoate + Ammonia (R00996, EC 4.3.1.19). Catalysed by threonine dehydratase: I3V23_01535, I3V23_04000, ilvA.
  L-Serine <=> Hydroxypyruvate. L-Serine + Pyruvate <=> Hydroxypyruvate + L-Alanine (R00585, EC 2.6.1.51). Catalysed by alanine-glyoxylate transaminase / serine-glyoxylate transaminase / serine-pyruvate transaminase: I3V23_01530, I3V23_06955.
  L-Serine <=> Glycine. L-Serine + Glyoxylate <=> Hydroxypyruvate + Glycine (R00588, EC 2.6.1.45). Catalysed by alanine-glyoxylate transaminase / serine-glyoxylate transaminase / serine-pyruvate transaminase: I3V23_01530, I3V23_06955.
  L-Serine => Phosphatidylserine. CDP-diacylglycerol + L-Serine <=> CMP + Phosphatidylserine (R01800, EC 2.7.8.8). Catalysed by CDP-diacylglycerol---serine O-phosphatidyltransferase: I3V23_04380.
  L-Serine => L-Tryptophan. L-Serine + Indoleglycerol phosphate <=> L-Tryptophan + D-Glyceraldehyde 3-phosphate + H2O (R02722, EC 4.2.1.20). Catalysed by tryptophan synthase alpha chain: I3V23_06605; tryptophan synthase beta chain: trpB (I3V23_06635).
  D-Glycerate <=> Hydroxypyruvate. D-Glycerate + NAD+ <=> Hydroxypyruvate + NADH + H+ (R01388, EC 1.1.1.81). Catalysed by glyoxylate/hydroxypyruvate reductase: I3V23_06815.
  D-Glycerate <=> Hydroxypyruvate. D-Glycerate + NADP+ <=> Hydroxypyruvate + NADPH + H+ (R01392, EC 1.1.1.79, 1.1.1.81). Catalysed by glyoxylate/hydroxypyruvate reductase: I3V23_06815.
  D-Glycerate => 2-Phospho-D-glycerate. D-Glycerate + ATP <=> 2-Phospho-D-glycerate + ADP (R08572, EC 2.7.1.165). Catalysed by glycerate 2-kinase: I3V23_06145.
  2-Phospho-D-glycerate <=> 3-Phospho-D-glycerate (R01518, EC 5.4.2.12). Catalysed by 2,3-bisphosphoglycerate-independent phosphoglycerate mutase: I3V23_08705.

## Modules complete in this genome
  Serine biosynthesis, glycerate-3P => serine (M00020)
  Glycine cleavage system (M00621)
